# Pentose and glucuronate interconversions - Azospirillum ramasamyi
KEGG pathway azm00040
Organism: Azospirillum ramasamyi (Prokaryotes > Bacteria > Alphaproteobacteria > Azospirillum)
Derived from the reference map by orthology, which does not show that the pathway is active here.
Class: Metabolism > Carbohydrate metabolism

## Glucuronate degradation, glucuronate => pyruvate + glyceraldehyde-3P (module M00061, complete in this genome)
1. D-Glucuronate <=> D-Fructuronate (R01482, EC 5.3.1.12). Catalysed by glucuronate isomerase: DM194_22975.
2. D-Fructuronate <=> D-Mannonate. D-Mannonate + NAD+ <=> D-Fructuronate + NADH + H+ (R02454, EC 1.1.1.57). Catalysed by fructuronate reductase: DM194_25705.
3. D-Mannonate <=> 2-Dehydro-3-deoxy-D-gluconate. D-Mannonate <=> 2-Dehydro-3-deoxy-D-gluconate + H2O (R05606, EC 4.2.1.8). Catalysed by mannonate dehydratase: uxuA (DM194_25675).
4. 2-Dehydro-3-deoxy-D-gluconate <=> 2-Dehydro-3-deoxy-6-phospho-D-gluconate. ATP + 2-Dehydro-3-deoxy-D-gluconate <=> ADP + 2-Dehydro-3-deoxy-6-phospho-D-gluconate (R01541, EC 2.7.1.45). Catalysed by 2-dehydro-3-deoxygluconokinase: DM194_22990.
5. 2-Dehydro-3-deoxy-6-phospho-D-gluconate <=> Pyruvate + D-Glyceraldehyde 3-phosphate. 2-Dehydro-3-deoxy-6-phospho-D-gluconate <=> D-Glyceraldehyde 3-phosphate + Pyruvate (R05605, EC 4.1.2.14). Catalysed by 2-dehydro-3-deoxyphosphogluconate aldolase / (4S)-4-hydroxy-2-oxoglutarate aldolase: DM194_25615.

## Further reactions
* UDP-glucose <=> UDP-glucuronate. UDP-glucose + H2O + 2 NAD+ <=> UDP-glucuronate + 2 NADH + 2 H+ (R00286, EC 1.1.1.22). Catalysed by UDPglucose 6-dehydrogenase: DM194_24025.
* D-Xylulose <=> D-Xylulose 5-phosphate. ATP + D-Xylulose <=> ADP + D-Xylulose 5-phosphate (R01639, EC 2.7.1.17). Catalysed by xylulokinase: xylB (DM194_21315).
* D-Glucose 1-phosphate => UDP-glucose. UTP + D-Glucose 1-phosphate <=> Diphosphate + UDP-glucose (R00289, EC 2.7.7.9). Catalysed by UTP--glucose-1-phosphate uridylyltransferase: galU (DM194_24020).
* D-Galacturonate <=> D-Tagaturonate (R01983, EC 5.3.1.12). Catalysed by glucuronate isomerase: DM194_22975.
* L-Gulonate <=> D-Fructuronate. L-Gulonate + NAD+ <=> D-Fructuronate + NADH + H+ (R10848, EC 1.1.1.380). Catalysed by L-gulonate 5-dehydrogenase: DM194_25700.
* D-Xylonolactone <=> D-Xylonate. D-Xylonolactone + H2O <=> D-Xylonate (R02427, EC 3.1.1.110). Catalysed by xylono-1,5-lactonase: DM194_26430.
* D-Xylonate <=> 2-Dehydro-3-deoxy-D-xylonate. D-Xylonate <=> 2-Dehydro-3-deoxy-D-xylonate + H2O (R02429, EC 4.2.1.82). Catalysed by xylonate dehydratase: DM194_26400.
* 2,5-Dioxopentanoate => 2-Oxoglutarate. 2,5-Dioxopentanoate + NADP+ + H2O <=> 2-Oxoglutarate + NADPH + H+ (R00264, EC 1.2.1.26). Catalysed by 2,5-dioxopentanoate dehydrogenase: DM194_26440.
* 2,5-Dioxopentanoate => 2-Oxoglutarate. 2,5-Dioxopentanoate + NAD+ + H2O <=> 2-Oxoglutarate + NADH + H+ (R11768, EC 1.2.1.-). Catalysed by alpha-ketoglutaric semialdehyde dehydrogenase: DM194_21430.
* D-Xylose <=> D-Xylulose (R01432, EC 5.3.1.5). Catalysed by xylose isomerase: xylA (DM194_21310).
* 5-Dehydro-4-deoxy-D-glucuronate <=> (4S)-4,6-Dihydroxy-2,5-dioxohexanoate (R04383, EC 5.3.1.17). Catalysed by 4-deoxy-L-threo-5-hexosulose-uronate ketol-isomerase: DM194_22955.
* 4-Deoxy-L-threo-hex-4-enopyranuronate <=> 5-Dehydro-4-deoxy-D-glucuronate (R13196, EC 4.2.99.25). Catalysed by unsaturated pyranuronate lyase: DM194_22965.
* 2-Dehydro-3-deoxy-D-gluconate <=> (4S)-4,6-Dihydroxy-2,5-dioxohexanoate. 2-Dehydro-3-deoxy-D-gluconate + NAD+ <=> (4S)-4,6-Dihydroxy-2,5-dioxohexanoate + NADH + H+ (R01542, EC 1.1.1.127). Catalysed by 2-dehydro-3-deoxy-D-gluconate 5-dehydrogenase: kduD (DM194_22960).
* D-Ribulose 5-phosphate <=> D-Xylulose 5-phosphate (R01529, EC 5.1.3.1). Catalysed by ribulose-phosphate 3-epimerase: DM194_04750.
* D-Ribulose 1-phosphate <=> Glycerone phosphate + Glycolaldehyde (R12696, EC 4.1.2.17). Catalysed by L-fuculose-phosphate aldolase: DM194_02380.

## Modules complete in this genome
* Glucuronate degradation, glucuronate => pyruvate + glyceraldehyde-3P (M00061)
